A KEGG organism pathway
Organism: Qipengyuania spongiae (Prokaryotes > Bacteria > Alphaproteobacteria > Qipengyuania)
Genes are placed on KEGG's reference pathway by orthology. The organism may not use every step.

## Reactions
Ammonia => L-Glutamine. ATP + L-Glutamate + Ammonia <=> ADP + Orthophosphate + L-Glutamine (R00253, EC 6.3.1.2). Catalysed by glutamine synthetase: glnA (L1F33_05825).
L-Glutamate <=> Ammonia. L-Glutamate + NAD+ + H2O <=> 2-Oxoglutarate + Ammonia + NADH + H+ (R00243, EC 1.4.1.2). Catalysed by glutamate dehydrogenase: L1F33_02400.
L-Glutamate <=> Ammonia. L-Glutamate + NADP+ + H2O <=> 2-Oxoglutarate + Ammonia + NADPH + H+ (R00248, EC 1.4.1.13, 1.4.1.4). Catalysed by glutamate dehydrogenase (NADP+): gdhA (L1F33_07925); glutamate synthase (NADPH) large chain: gltB (L1F33_02245); glutamate synthase (NADPH) small chain: L1F33_02250.
L-Glutamine => L-Glutamate. 2 L-Glutamate + NADP+ <=> L-Glutamine + 2-Oxoglutarate + NADPH + H+ (R00114, EC 1.4.1.13). Catalysed by glutamate synthase (NADPH) large chain: gltB; glutamate synthase (NADPH) small chain: L1F33_02250.
CO2 => HCO3-. HCO3- + H+ <=> CO2 + H2O (R10092, EC 4.2.1.1). Catalysed by carbonic anhydrase: L1F33_02540, L1F33_02550, L1F33_11695.
2-Nitropropane => Nitrite. Ethylnitronate + Oxygen + Reduced FMN <=> Acetaldehyde + Nitrite + FMN + H2O (R00025, EC 1.13.12.16). Catalysed by nitronate monooxygenase: L1F33_00255, L1F33_10960.

The pathway described above: Nitrogen metabolism - Qipengyuania spongiae
KEGG pathway qsp00910
Class: Metabolism > Energy metabolism

The biological process of the nitrogen cycle is a complex interplay among different microorganisms catalyzing different reactions, where nitrogen is found in various oxidation states ranging from +5 in nitrate to -3 in ammonia. The core nitrogen cycle involves four reduction pathways and two oxidation pathways. Nitrogen fixation is the process of reducing atmospheric molecular nitrogen to ammonia, a biologically useful reduced form incorporated into amino acids and other vital compounds. The ability of fixing atmospheric nitrogen by the nitrogenase enzyme complex is present in restricted prokaryotes (diazotrophs). The other reduction pathways are assimilatory nitrate reduction and dissimilatory nitrate reduction both for conversion to ammonia, and denitrification. Denitrification is a respiration in which nitrate or nitrite is reduced as a terminal electron acceptor under low oxygen or anoxic conditions, producing gaseous nitrogen compounds (N2, NO and N2O) to the atmosphere. The two oxidation pathways are nitrification and anaerobic ammonium oxidation (anammox). Nitrification is the oxidation of ammonia (NH3) with oxygen into nitrite followed by the oxidation of nitrite into nitrate. The first step is performed by ammonia-oxidizing microorganisms (e.g., Nitrosomonas and Nitrosococcus) and the second step by nitrite-oxidizing microorganisms (e.g., Nitrobacter). Anammox is a biochemical process of oxidizing ammonium (NH4+) into dinitrogen gas (N2) using nitrite as an electron acceptor. It occurs in the anammoxosome, a membrane bound compartment inside the cytoplasm, of anammox bacteria (e.g., Planctomycetes).
